thiamine diphosphate biosynthesis IV (eukaryotes)

Organism: Cucumis sativus
Source: CucumberCyc enzyme list, placed on PMN pathways by enzyme name (computationally predicted pathway/genome database)

Reaction steps:
1. 4-methyl-5-(2-phosphooxyethyl)thiazole + 4-amino-2-methyl-5-(diphosphooxymethyl)pyrimidine + H+ => thiamine phosphate + diphosphate (EC 2.5.1.3; THI-P-SYN-RXN)
   enzyme: thiamine phosphate synthase, encoded by Cucsa.050460, Cucsa.323760
2. thiamine phosphate + H2O => thiamine + phosphate (EC 3.1.3.100; RXNQT-4191)
   no enzyme is linked to this step in the database
3. thiamine + ATP => H+ + thiamine diphosphate + AMP (EC 2.7.6.2; THIAMIN-PYROPHOSPHOKINASE-RXN)
   enzyme: thiamine pyrophosphokinase, encoded by Cucsa.205680

Genes (3): Cucsa.050460, Cucsa.323760, Cucsa.205680

Identifier: PWY-6908
Synonyms: thiamin diphosphate biosynthesis IV (eukaryotes); vitamin B1 biosynthesis IV (eukaryotes); thiamine diphosphate biosynthesis (plants)
Pathway class: Thiamine Diphosphate Biosynthesis
Part of: superpathway of thiamine diphosphate biosynthesis III (eukaryotes)
Linked pathways: 4-amino-2-methyl-5-(diphosphooxymethyl)pyrimidine -> 4-amino-2-methyl-5-diphosphomethylpyrimidine biosynthesis II; 4-methyl-5-(2-phosphooxyethyl)thiazole -> thiazole biosynthesis III
Evidence in the reference record: computational

Summary (from the reference record of this pathway):
General Background Thiamine diphosphate, also known as vitamin B1, is known to play a fundamental role in energy metabolism. It is an essential cofactor for a variety of enzymes such as transketolase, pyruvate dehydrogenase, pyruvate decarboxylase, and α-ketoglutarate dehydrogenase [PMID 15326535]. Its discovery followed from the original early research on the anti-beriberi factor found in rice bran. Beriberi, a neurological disease, was particularly prevalent in Asia, where the refining of rice resulted in the removal of the thiamine-containing husk. Thiamine is synthesized de novo by microorganisms, plants and some lower eukaryotes (e.g. Plasmodium), but not by higher eukaryotes, which must obtain it through their diet. About This Pathway Thiamine biosynthesis is composed of the separate formation of the pyrimidine and thiazole moieties, which are subsequently coupled to form thiamine phosphate (see thiamine diphosphate biosynthesis II (Bacillus)). This pathway describes the last part of the thiamine biosynthesis pathway in Staphylococcus aureus - the coupling of the two moieties of thiamine, the thiazole and the pyrimidine, forming thiamine phosphate, and its phosphorylation to the biologically active form, thiamine diphosphate. While most bacteria achieve this phosphorylation in a single step, catalyzed by thiamine monophosphate kinase (thiL) (see thiamine diphosphate biosynthesis II (Bacillus)), eukaryotes lack that enzyme and instead utilize a pathway where thiamine phosphate is first dephosphorylated to thiamine, which is then diphosphorylated to thiamine diphosphate (see superpathway of thiamine diphosphate biosynthesis III (eukaryotes)) [PMID 19888457]. The first step in this pathway is catalyzed in Arabidopsis by the TH1 gene product, a multifunctional, chloroplast-localized protein capable of catalyzing several sequential steps in thiamine (vitamin B1) biosynthesis [PMID 17174261, 16666289]. The next step, Thiamine phosphate phosphatase, has been detected in partially purified Arabidopsis extracts, and was associated with a low molecular weight (~10 kD) protein [PMID 16666289]. However, the exact identity of this enzyme is still not known. The last step in the pathway is catalyzed in Arabidopsis by two similar cytosolic proteins, TPK1 and TPK2 [PMID 17611796]. The subcellular compartmentalization of thiamine biosynthesis is a subject of on-going investigation. While the Arabidopsis proteins TH1, ThiC, and TH1, which catalyze the early parts of the pathway, all localize to the chloroplasts [PMID 18048325, 18332905, 17174261, 11575719], the downstream TPK1 and TPK2 enzymes are both cytosolic in Arabidopsis [PMID 17611796], suggesting that intermediates in the vitamin B1 biosynthesis pathway may need to be transported out of organelles for TPP synthesis to be completed.
